Path2Models BMID000000140432: Zeatin biosynthesis
Organism: Geobacillus kaustophilus (strain HTA426)
1 reaction and 1 gene.
The model assigns no subsystems; reactions are grouped by the KEGG pathway of their KEGG reaction, so a group may be only a fragment of its pathway. Arrows are two-way because the pipeline did not curate directions.

reaction | equation | compartment | EC | gene rule | PMID
delta2-isopentenyl-diphosphate:tRNA isopentenyltransferase | Dimethylallyl diphosphate + polynucleotide ⇌ diphosphate(3-) + tRNA containing 6-isopentenyladenosine | intracellular | 2.5.1.75, 2.5.1.8 | GK1312 | -